Pathway: Novobiocin biosynthesis - Xanthomonas vasicola pv. vasculorum
KEGG pathway xva00401
Organism: Xanthomonas vasicola pv. vasculorum (Prokaryotes > Bacteria > other Gammaproteobacteria > Xanthomonas)
The steps and any description are KEGG's general ones. This genome's genes are matched to them by orthology.
Class: Metabolism > Biosynthesis of other secondary metabolites

Reactions:
  L-Tyrosine <=> 3-(4-Hydroxyphenyl)pyruvate. L-Tyrosine + 2-Oxoglutarate <=> 3-(4-Hydroxyphenyl)pyruvate + L-Glutamate (R00734, EC 2.6.1.57, 2.6.1.9). Catalysed by histidinol-phosphate aminotransferase: C7V42_08745, C7V42_12825, C7V42_17635; aromatic-amino-acid transaminase: C7V42_00395.
  Prephenate => 3-(4-Hydroxyphenyl)pyruvate. Prephenate + NAD+ <=> 3-(4-Hydroxyphenyl)pyruvate + CO2 + NADH + H+ (R01728, EC 1.3.1.12). Catalysed by prephenate dehydrogenase: C7V42_08245.
